Gluconeogenesis in Kitasatospora griseola

Class: Carbohydrate biosynthesis. Proteins placed by automatic annotation (unreviewed entries).

Member: phosphoenolpyruvate carboxykinase (GTP) (EC 4.1.1.32). Genes: pckG (TR51_33090, A0A0D0PLR0)
  oxaloacetate + GTP = phosphoenolpyruvate + GDP + CO2 [RHEA:10388]
Member: fructose-bisphosphatase (EC 3.1.3.11). Genes: TR51_33190 (A0A0D0N5T8)
  beta-D-fructose 1,6-bisphosphate + H2O = beta-D-fructose 6-phosphate + phosphate [RHEA:11064]
Member: pyruvate, water dikinase (EC 2.7.9.2). Genes: TR51_01720 (A0A0D0NDS3)
  pyruvate + ATP + H2O = phosphoenolpyruvate + AMP + phosphate + 2 H(+) [RHEA:11364]
Member: glucose-6-phosphate isomerase (EC 5.3.1.9). Genes: pgi (TR51_23880, A0A0D0PNZ1)
  alpha-D-glucose 6-phosphate = beta-D-fructose 6-phosphate [RHEA:11816]
Member: triose-phosphate isomerase (EC 5.3.1.1). Genes: tpiA (TR51_09120, A0A0D0PPH1)
  D-glyceraldehyde 3-phosphate = dihydroxyacetone phosphate [RHEA:18585]
